# Protein biosynthesis > ribosome biogenesis > small ribosomal subunit (SSU) > SSU processome > pre-40S ribosomal subunit nuclear assembly > UtpB module > assembly factor (PWP2/UTP1)

Organism: Lactuca sativa
Source: MapMan bin assignment (PLAZA 5.0)

Genes assigned to this bin (1):
- Lsat_1_v5_gn_1_33541

Identifier: 17.1.3.2.1.3.5
Parent bin: Protein biosynthesis > ribosome biogenesis > small ribosomal subunit (SSU) > SSU processome > pre-40S ribosomal subunit nuclear assembly > UtpB module
